Carbohydrate-active enzymes of one genome, by CAZy family (locus or protein name [GenBank protein]).
Glycoside Hydrolases (GH) in 5 proteins; GlycosylTransferases (GT) in 6 proteins; Carbohydrate Esterases (CE) in 1 proteins

GH3 (2): BRE_7 [ACH94269.1]; BRE_626 [ACH94849.1]
GH23 (1): BRE_266 [ACH94513.1]
GH63 (1): BRE_379 [ACH94623.1]
GHnc (1): BRE_531 [ACH94763.1]
GT2 (1): BRE_579 [ACH94807.1]
GT4 (1): BRE_456 [ACH94692.1]
GT28 (1): BRE_774 [ACH94987.1]
GT51 (1): BRE_738 [ACH94955.1]
GT119 (2): BRE_725 (Mreβ-2) [ACH94942.1]; BRE_309 (FtsW) [ACH94555.1]
CE9 (1): BRE_151 (NagA) [ACH94407.1]

Name of this entry: Borrelia recurrentis A1.